# Photosynthesis > photophosphorylation > chlororespiration > NADH dehydrogenase-like (NDH) complex > subcomplex B > component PnsB2/NDF2

Organism: Hordeum vulgare
Source: MapMan bin assignment (PLAZA 5.0)

Genes assigned to this bin (1):
- Horvu_MOREX_4H01G420700

Identifier: 1.1.8.1.3.2
Parent bin: Photosynthesis > photophosphorylation > chlororespiration > NADH dehydrogenase-like (NDH) complex > subcomplex B
